Organism: Chryseobacterium ureilyticum. Proteins placed by automatic annotation (unreviewed entries).

Sub-pathway: pyridoxine 5'-phosphate from D-erythrose 4-phosphate
Step 3 of 5: phosphoserine transaminase (EC 2.6.1.52). Genes: serC (SAMN05421786_10444, A0A1N7NT90)
  O-phospho-L-serine + 2-oxoglutarate = 3-phosphooxypyruvate + L-glutamate [RHEA:14329]
  4-(phosphooxy)-L-threonine + 2-oxoglutarate = (R)-3-hydroxy-2-oxo-4-phosphooxybutanoate + L-glutamate [RHEA:16573]
Step 5 of 5: pyridoxine 5'-phosphate synthase (EC 2.6.99.2). Genes: pdxJ (SAMN05421786_101141, A0A1N7JZ68)
  3-amino-2-oxopropyl phosphate + 1-deoxy-D-xylulose 5-phosphate = pyridoxine 5'-phosphate + phosphate + 2 H2O + H(+) [RHEA:15265]

Pathway: pyridoxine 5'-phosphate biosynthesis (cofactor biosynthesis) in Chryseobacterium ureilyticum.
